Organism: Glycine max
Source: MapMan bin assignment (PLAZA 5.0)

Genes assigned to this bin (7):
ALDH18B2 ALDH18B3 P5CS ALDH18B1 LOC100791063 ALDH18B4 LOC100800143

MapMan bin: Amino acid metabolism > biosynthesis > glutamate family > glutamate-derived amino acids > proline > main pathway > pyrroline-5-carboxylate synthetase
Identifier: 4.1.1.1.4.1.1
Parent bin: Amino acid metabolism > biosynthesis > glutamate family > glutamate-derived amino acids > proline > main pathway
